One subsystem of EMBL GEMs Streptomyces thermolilacinus SPC6, a genome-scale metabolic model of Streptomyces thermolilacinus SPC6: 4 reactions and 3 genes.
The model file names no subsystems; reactions are grouped by the subsystem or pathway that their identifiers have in BiGG, VMH, KEGG or MetaCyc, so a group may be only a fragment of its pathway.

1. DCTP deaminase, EC 3.5.4.13
   CTP + H+ + H2O → Ammonium + UTP  (cytosol)
   Genes: WP_023587873.1

2. ITP:cytidine 5'-phosphotransferase, EC 2.7.1.48
   Cytidine + ITP → CMP + H+ + IDP  (cytosol)
   Genes: WP_023590549.1

3. Thymidylate synthase (FAD dependent), EC 2.1.1.148
   DUMP + H+ + 5,10-Methylenetetrahydrofolate + NADPH → DTMP + NADP+ + 5,6,7,8-Tetrahydrofolate  (cytosol)
   Genes: WP_023586225.1

4. Uridine kinase (ITP:Uridine), EC 2.7.1.48
   ITP + Uridine → H+ + IDP + UMP  (cytosol)
   Genes: WP_023590549.1

Genes: WP_023587873.1, WP_023590549.1, WP_023586225.1

Subsystem: Pyrimidine metabolism